Sucrose metabolism in Weissella soli

Class: Glycan biosynthesis. Proteins placed by automatic annotation (unreviewed entries).

Other members. Genes: DFP99_0685 (A0A288Q6L9)
